MapMan bin: RNA processing > RNA surveillance > mRNA deadenylation-dependent decay > mRNA decay factor (PAT1)
Species: Petunia axillaris
Database: MapMan bin assignment (PLAZA 5.0)
Identifier: 16.4.2.5
Parent bin: RNA processing > RNA surveillance > mRNA deadenylation-dependent decay

Genes assigned to this bin (4):
Peaxi162Scf00833g00532, Peaxi162Scf00047g02340, Peaxi162Scf01192g00028, Peaxi162Scf00006g00148
